Protoheme biosynthesis in Macrococcus epidermidis

Class: Porphyrin-containing compound metabolism. Proteins placed by automatic annotation (unreviewed entries).

Member: coproporphyrinogen III oxidase (coproporphyrin-forming) (EC 1.3.3.15). Genes: BHU61_09090 (A0A327ZPN4)
  coproporphyrinogen III + 3 O2 = coproporphyrin III + 3 H2O2 [RHEA:43436]
Member: coproporphyrin ferrochelatase (EC 4.99.1.9). Genes: hemH (BHU61_09085, A0A327ZPY6)
  Fe-coproporphyrin III + 2 H(+) = coproporphyrin III + Fe(2+) [RHEA:49572]
